A KEGG organism pathway
Organism: Leptospira iowaensis (Prokaryotes > Bacteria > Spirochaetota > Leptospira)
Projected from a reference pathway through KEGG orthologs, so not all of it need apply to this organism.
Only part of this genome's gene assignments is listed here.

## Reactions
(R)-Methylmalonyl-CoA <=> Succinyl-CoA (R00833, EC 5.4.99.2). Catalysed by methylmalonyl-CoA mutase: scpA (AB3N60_18150), AB3N60_18155.
Fumarate <=> (S)-Malate. (S)-Malate <=> Fumarate + H2O (R01082, EC 4.2.1.2). Catalysed by fumarate hydratase, class II: fumC (AB3N60_15810).
L-erythro-3-Methylmalyl-CoA => 2-Methylfumaryl-CoA. L-erythro-3-Methylmalyl-CoA <=> 2-Methylfumaryl-CoA + H2O (R05076, EC 4.2.1.148). Catalysed by 2-methylfumaryl-CoA hydratase: AB3N60_03770.
Succinate => Succinyl-CoA. ATP + Succinate + CoA <=> ADP + Orthophosphate + Succinyl-CoA (R00405, EC 6.2.1.5). Catalysed by succinyl-CoA synthetase alpha subunit: sucD (AB3N60_10290); succinyl-CoA synthetase beta subunit: sucC (AB3N60_10285).
10-Formyltetrahydrofolate => 5,10-Methenyltetrahydrofolate. 5,10-Methenyltetrahydrofolate + H2O <=> 10-Formyltetrahydrofolate + H+ (R01655, EC 3.5.4.9). Catalysed by methylenetetrahydrofolate dehydrogenase (NADP+) / methenyltetrahydrofolate cyclohydrolase: folD (AB3N60_08550).
5,10-Methenyltetrahydrofolate => 5,10-Methylenetetrahydrofolate. 5,10-Methylenetetrahydrofolate + NADP+ <=> 5,10-Methenyltetrahydrofolate + NADPH (R01220, EC 1.5.1.5). Catalysed by methylenetetrahydrofolate dehydrogenase (NADP+) / methenyltetrahydrofolate cyclohydrolase: folD.
5,10-Methylenetetrahydrofolate => 5-Methyltetrahydrofolate. 5-Methyltetrahydrofolate + NAD+ <=> 5,10-Methylenetetrahydrofolate + NADH + H+ (R07168, EC 1.5.1.54). Catalysed by methylenetetrahydrofolate reductase (NADH): metF (AB3N60_16555).
Acetate => Acetyl-CoA. ATP + Acetate + CoA <=> AMP + Diphosphate + Acetyl-CoA (R00235, EC 6.2.1.1). Catalysed by acetyl-CoA synthetase: acs (AB3N60_17525).

This pathway is Carbon fixation pathways in prokaryotes - Leptospira iowaensis.
KEGG pathway liow00720
Class: Metabolism > Energy metabolism
